Adenosylcobalamin biosynthesis in Mesorhizobium neociceri

Class: Cofactor biosynthesis. Proteins placed by automatic annotation (unreviewed entries).

Sub-pathway: cob(II)yrinate a,c-diamide from precorrin-2 (aerobic route)
Step 9 of 10: hydrogenobyrinic acid a,c-diamide synthase (glutamine-hydrolyzing) (EC 6.3.5.9). Genes: cobB (H0241_02630, A0A838AXI0)
  hydrogenobyrinate + 2 L-glutamine + 2 ATP + 2 H2O = hydrogenobyrinate a,c-diamide + 2 L-glutamate + 2 ADP + 2 phosphate + 2 H(+) [RHEA:12544]

Sub-pathway: adenosylcobalamin from cob(II)yrinate a,c-diamide
Step 2 of 7: corrinoid adenosyltransferase (EC 2.5.1.17). Genes: cobO (H0241_02945, A0A838AXP3)
  2 cob(II)yrinate a,c diamide + reduced [electron-transfer flavoprotein] + 2 ATP = 2 adenosylcob(III)yrinate a,c-diamide + 2 triphosphate + oxidized [electron-transfer flavoprotein] + 3 H(+) [RHEA:11528]
  2 cob(II)alamin + reduced [electron-transfer flavoprotein] + 2 ATP = 2 adenosylcob(III)alamin + 2 triphosphate + oxidized [electron-transfer flavoprotein] + 3 H(+) [RHEA:28671]
Step 2 of 7: corrinoid adenosyltransferase (EC 2.5.1.17). Genes: H0241_32165 (A0A838BEW5)
  2 cob(II)alamin + reduced [electron-transfer flavoprotein] + 2 ATP = 2 adenosylcob(III)alamin + 2 triphosphate + oxidized [electron-transfer flavoprotein] + 3 H(+) [RHEA:28671]
  2 cob(II)yrinate a,c diamide + reduced [electron-transfer flavoprotein] + 2 ATP = 2 adenosylcob(III)yrinate a,c-diamide + 2 triphosphate + oxidized [electron-transfer flavoprotein] + 3 H(+) [RHEA:11528]
Step 5 of 7: adenosylcobinamide-phosphate guanylyltransferase (EC 2.7.7.62); adenosylcobinamide kinase (EC 2.7.1.156). Genes: cobU (H0241_02940, A0A838AYQ1)
  adenosylcob(III)inamide phosphate + GTP + H(+) = adenosylcob(III)inamide-GDP + diphosphate [RHEA:22712]
  adenosylcob(III)inamide + ATP = adenosylcob(III)inamide phosphate + ADP + H(+) [RHEA:15769]
  adenosylcob(III)inamide + GTP = adenosylcob(III)inamide phosphate + GDP + H(+) [RHEA:15765]
Step 7 of 7: adenosylcobinamide-GDP ribazoletransferase (EC 2.7.8.26). Genes: cobS (H0241_02625, A0A838AYI6)
  alpha-ribazole 5'-phosphate + adenosylcob(III)inamide-GDP = adenosylcob(III)alamin 5'-phosphate + GMP + H(+) [RHEA:23560]
  alpha-ribazole + adenosylcob(III)inamide-GDP = adenosylcob(III)alamin + GMP + H(+) [RHEA:16049]

Not placed at a step:
Member: threonine-phosphate decarboxylase (EC 4.1.1.81). Genes: H0241_02955 (A0A838AXF9)
  O-phospho-L-threonine + H(+) = (R)-1-aminopropan-2-yl phosphate + CO2 [RHEA:11492]
Other members. Genes: cobM (H0241_02640, A0A838AX99), H0241_02665 (A0A838AZ77), H0241_02655 (A0A838AZA5), H0241_02660 (A0A838AZQ9), cobD (H0241_02950, A0A838AZS0), H0241_02670 (A0A838AZX7), cobQ (H0241_03360, A0A838B099), cbiE (H0241_02650, A0A838B0W3)
